A KEGG organism pathway
Organism: Crocuta crocuta (spotted hyena) (Eukaryotes > Animals > Mammals > Carnivora)
The steps and any description are KEGG's general ones. This genome's genes are matched to them by orthology.
Only part of this genome's gene assignments is listed here.

Interactions and regulation (reference wiring, genes placed by orthology):
- IFNG activates PSME3.
- TNF activates PSME3.
- TAPBP binds TAP1/TAP2.
- LGMN activates CD74.
- CD74 changes state to CD74.
- CTSB/CTSS/144219504 [CTSL] activates CD74.
- CIITA activates RFX5/RFXANK/RFXAP, CREB1 and NFYA/NFYB.

Genes:
- CTSB (144244384): cathepsin B [K01363; EC 3.4.22.1]
- 144219504: procathepsin L-like isoform X1 [K01365; EC 3.4.22.15]
- CTSS (144238760): cathepsin S [K01368; EC 3.4.22.27]
- LGMN (144245468): legumain [K01369; EC 3.4.22.34]
- TNF (144228961): tumor necrosis factor superfamily, member 2 [K03156]
- HSPA8 (144230723): heat shock cognate 71 kDa protein [K03283]
- IFNG (144240817): interferon gamma [K04687]
- TAP1 (144223992): ATP-binding cassette, subfamily B (MDR/TAP), member 2 [K05653; EC 7.4.2.14]
- TAP2 (144223994): ATP-binding cassette, subfamily B (MDR/TAP), member 3 [K05654; EC 7.4.2.14]
- CREB1 (144237512): cyclic AMP-responsive element-binding protein 1 [K05870]
- CD4 (144227479): T-cell surface glycoprotein CD4 [K06454]
- CD8A (144233674): T-cell surface glycoprotein CD8 alpha chain [K06458]
- CD74 (144235487): CD74 antigen [K06505]
- PSME3 (144244014): proteasome activator subunit 3 (PA28 gamma) [K06698]
- B2M (144231880): beta-2-microglobulin [K08055]
- PDIA3 (144231896): protein disulfide-isomerase A3 [K08056; EC 5.3.4.1]
- 144222241: calreticulin [K08057]
- CALR (144232793): calreticulin [K08057]
- TAPBP (144224020): TAP binding protein (tapasin) [K08058]
- IFI30 (144242412): interferon, gamma-inducible protein 30 [K08059]
- CIITA (144239275): MHC class II transactivator [K08060; EC 2.7.11.1]
- RFX5 (144238717): regulatory factor X 5 [K08061]
- RFXANK (144242445): regulatory factor X-associated ankyrin-containing protein [K08062]
- RFXAP (144222132): regulatory factor X-associated protein [K08063]
- NFYA (144232218): nuclear transcription factor Y, alpha [K08064]
- NFYB (144243326): nuclear transcription Y subunit beta [K08065]
- HSPA4 (144235187): heat shock 70kDa protein 4 [K09489]
- HSPA5 (144234884): endoplasmic reticulum chaperone BiP [K09490; EC 5.6.1.10]
- HSPA2 (144234042): heat shock 70kDa protein 2 [K26598]

This pathway is Antigen processing and presentation - Crocuta crocuta (spotted hyena).
KEGG pathway ccru04612
Class: Organismal Systems > Immune system
